Pentose and glucuronate interconversion in Gallibacterium salpingitidis

Class: Carbohydrate metabolism. Proteins placed by automatic annotation (unreviewed entries).

Member: glucuronate isomerase (EC 5.3.1.12). Genes: uxaC (QS62_11685, A0A1A7NKJ6)
  D-glucuronate = D-fructuronate [RHEA:13049]
  aldehydo-D-galacturonate = keto-D-tagaturonate [RHEA:27702]
Member: mannonate dehydratase (EC 4.2.1.8). Genes: uxuA (QS62_03445, A0A1A7NZ08)
  D-mannonate = 2-dehydro-3-deoxy-D-gluconate + H2O [RHEA:20097]
Member: glucuronate isomerase (EC 5.3.1.12). Genes: uxaC (QS62_03410, A0A1A7P0S6)
  aldehydo-D-galacturonate = keto-D-tagaturonate [RHEA:27702]
  D-glucuronate = D-fructuronate [RHEA:13049]
